A KEGG organism pathway
Organism: Nitratireductor mangrovi (Prokaryotes > Bacteria > Alphaproteobacteria > Nitratireductor)
Derived from the reference map by orthology, which does not show that the pathway is active here.

Reactions:
- di-trans,poly-cis-Undecaprenyl diphosphate => di-trans,poly-cis-Undecaprenyl phosphate. di-trans,poly-cis-Undecaprenyl diphosphate + H2O <=> di-trans,poly-cis-Undecaprenyl phosphate + Orthophosphate (R05627, EC 3.6.1.27). Catalysed by undecaprenyl-diphosphatase: FQ775_03215.

This pathway is Teichoic acid biosynthesis - Nitratireductor mangrovi.
KEGG pathway niy00552
Class: Metabolism > Glycan biosynthesis and metabolism
